A KEGG organism pathway
Organism: Hymenobacter nivis (Prokaryotes > Bacteria > Bacteroidota > Hymenobacter)
The steps and any description are KEGG's general ones. This genome's genes are matched to them by orthology.
Only part of this genome's gene assignments is listed here.

## Reactions
- Acetyl-CoA => Malonyl-CoA. ATP + Acetyl-CoA + HCO3- <=> ADP + Orthophosphate + Malonyl-CoA (R00742, EC 6.4.1.2). Catalysed by acetyl-CoA carboxylase, biotin carboxylase subunit: accC (DDQ68_02740), accC (DDQ68_05500); acetyl-CoA carboxylase carboxyl transferase subunit beta: DDQ68_11620; acetyl-CoA carboxylase biotin carboxyl carrier protein: accB (DDQ68_05495).
- (S)-Methylmalonyl-CoA => (R)-Methylmalonyl-CoA. (R)-Methylmalonyl-CoA <=> (S)-Methylmalonyl-CoA (R02765, EC 5.1.99.1). Catalysed by methylmalonyl-CoA/ethylmalonyl-CoA epimerase: mce (DDQ68_08175).
- Succinate <=> Fumarate. Quinone + Succinate <=> Hydroquinone + Fumarate (R02164, EC 1.3.5.1). Catalysed by succinate dehydrogenase flavoprotein subunit: DDQ68_22205; succinate dehydrogenase iron-sulfur subunit: DDQ68_22200; succinate dehydrogenase cytochrome b subunit: DDQ68_22210.
- Fumarate <=> (S)-Malate. (S)-Malate <=> Fumarate + H2O (R01082, EC 4.2.1.2). Catalysed by fumarate hydratase, class II: fumC (DDQ68_15180).
- Acetoacetyl-CoA => Acetyl-CoA. 2 Acetyl-CoA <=> CoA + Acetoacetyl-CoA (R00238, EC 2.3.1.9). Catalysed by acetyl-CoA C-acetyltransferase: DDQ68_02375.
- Pyruvate => Oxaloacetate. ATP + Pyruvate + HCO3- <=> ADP + Orthophosphate + Oxaloacetate (R00344, EC 6.4.1.1). Catalysed by pyruvate carboxylase: DDQ68_07315.
- Oxaloacetate => (S)-Malate. (S)-Malate + NAD+ <=> Oxaloacetate + NADH + H+ (R00342, EC 1.1.1.37). Catalysed by malate dehydrogenase: mdh (DDQ68_20665).
- Succinate => Succinyl-CoA. ATP + Succinate + CoA <=> ADP + Orthophosphate + Succinyl-CoA (R00405, EC 6.2.1.5). Catalysed by succinyl-CoA synthetase alpha subunit: DDQ68_19435; succinyl-CoA synthetase beta subunit: DDQ68_00380.
- 2-Oxoglutarate => Isocitrate. Isocitrate + NADP+ <=> 2-Oxoglutarate + CO2 + NADPH + H+ (R00267, EC 1.1.1.42). Catalysed by isocitrate dehydrogenase: DDQ68_01045, DDQ68_19295.
- Formate + Tetrahydrofolate => 10-Formyltetrahydrofolate. Tetrahydrofolate + Formate + ATP <=> ADP + Orthophosphate + 10-Formyltetrahydrofolate (R00943, EC 6.3.4.3). Catalysed by formate--tetrahydrofolate ligase: DDQ68_06150.
- 5,10-Methylenetetrahydrofolate => 5-Methyltetrahydrofolate. 5-Methyltetrahydrofolate + NAD+ <=> 5,10-Methylenetetrahydrofolate + NADH + H+ (R07168, EC 1.5.1.54). Catalysed by methylenetetrahydrofolate reductase (NADH): metF (DDQ68_16885).
- Acetyl-CoA <=> Acetyl phosphate. Acetyl-CoA + Orthophosphate <=> CoA + Acetyl phosphate (R00230, EC 2.3.1.8). Catalysed by phosphate acetyltransferase: DDQ68_18335.
- Acetate => Acetyl-CoA. ATP + Acetate + CoA <=> AMP + Diphosphate + Acetyl-CoA (R00235, EC 6.2.1.1). Catalysed by acetyl-CoA synthetase: acs (DDQ68_06100).

The pathway described above: Carbon fixation pathways in prokaryotes - Hymenobacter nivis
KEGG pathway hnv00720
Class: Metabolism > Energy metabolism

Carbon fixation is an important pathway for autotrophs living in various environments. Plants and cyanobacteria fix CO2 as organic compounds using solar energy mainly by the reductive pentose phosphate cycle (also called Calvin cycle, Calvin-Benson cycle, or Calvin-Benson-Bassham cycle). There are, at least, five additional carbon fixation pathways known to exist in autotrophic bacteria and archaea, which differ in reducing compounds, energy source, and oxygen sensitivity of enzymes. (i) The reductive citric acid cycle (Arnon-Buchanan cycle) is found in microaerophiles and anaerobes, such as green sulfur bacteria. In one complete turn of this cycle, four molecules of CO2 are fixed by the enzymes that are sensitive to oxygen, resulting in the production of one molecule of oxaloacetate, which is itself an intermediate of the cycle. (ii) The reductive acetyl-CoA pathway (Wood-Ljungdahl pathway) is found in strictly anaerobic bacteria and archaea (Proteobacteria, Planctomycetes, Spirochaetes, and Euryarchaeota), some of which are methane-forming. A bifunctional enzyme, carbon monoxide dehydrogenase/acetyl-CoA synthase, catalyzes the reactions from CO2 to CO and from CO2 to a methyl group, and then to generate acetyl-CoA. (iii) The 3-hydroxypropionate bicycle is found in some green non-sulphur bacteria of the family Chloroflexaceae. In one complete turn of this bicycle, three molecules of bicarbonate are converted into one molecule of pyruvate. In addition, this bicycle provides the secondary benefit of useful intermediates for biosynthesis: acetyl-CoA, glyoxylate, and succinyl-CoA. (iv) The hydroxypropionate-hydroxybutyrate cycle is found in aerobic Crenarchaeota, Acidianus, Metallosphaera, and Sulfolobales. Some of the intermediates and the carboxylation reactions are the same as in the 3-hydroxypropionate bicycle. One complete turn of this cycle generates two molecules of acetyl-CoA, one of which is reutilized in the the cycle and the other is removed for cell material biosynthesis. (v) The dicarboxylate-hydroxybutyrate cycle was named after its intermediates: succinate (a kind of dicarboxylate) and hydroxybutyrate. This cycle has been found only in Ignicoccus hospitals, a strictly anaerobic hyperthermophilic archaea. Recent genome study suggests that this cycle may exist in Desulfurococcales (to which Ignicoccus belongs) and Thermoproteales (a taxon close to the origin of archaea). The first half of the cycle, from acetyl-CoA to succinate-CoA, corresponds to the reductive citric acid cycle and the latter half of the cycle, from succinate-CoA to two molecules of acetyl-CoA, corresponds to the hydroxypropionate-hydroxybutyrate cycle.

## Modules complete in this genome
- Phosphate acetyltransferase-acetate kinase pathway, acetyl-CoA => acetate (M00579)
